# Biosynthesis of unsaturated fatty acids - Tuber melanosporum
KEGG pathway tml01040
Organism: Tuber melanosporum (Eukaryotes > Fungi > Ascomycetes > Pezizomycetes)
Genes are placed on KEGG's reference pathway by orthology. The organism may not use every step.
Class: Metabolism > Lipid metabolism

## beta-Oxidation, peroxisome, VLCFA (module M00861, partly present)
(1) (6Z,9Z,12Z,15Z,18Z,21Z)-Tetracosahexaenoyl-CoA => (2E,6Z,9Z,12Z,15Z,18Z,21Z)-Tetracosaheptaenoyl-CoA. (6Z,9Z,12Z,15Z,18Z,21Z)-Tetracosahexaenoyl-CoA + Oxygen <=> (2E,6Z,9Z,12Z,15Z,18Z,21Z)-Tetracosaheptaenoyl-CoA + Hydrogen peroxide (R07934, EC 1.3.3.6). Catalysed by acyl-CoA oxidase: GSTUM_00008291001.
(2) (2E,6Z,9Z,12Z,15Z,18Z,21Z)-Tetracosaheptaenoyl-CoA => (3R,6Z,9Z,12Z,15Z,18Z,21Z)-3-Hydroxytetracosahexaenoyl-CoA. Reaction R07935. No gene is listed for this step.
(3) (3R,6Z,9Z,12Z,15Z,18Z,21Z)-3-Hydroxytetracosahexaenoyl-CoA => (6Z,9Z,12Z,15Z,18Z,21Z)-3-Oxotetracosahexaenoyl-CoA. Reaction R07936. No gene is listed for this step.
(4) (6Z,9Z,12Z,15Z,18Z,21Z)-3-Oxotetracosahexaenoyl-CoA => (4Z,7Z,10Z,13Z,16Z,19Z)-Docosahexaenoyl-CoA. (4Z,7Z,10Z,13Z,16Z,19Z)-Docosahexaenoyl-CoA + Acetyl-CoA <=> CoA + (6Z,9Z,12Z,15Z,18Z,21Z)-3-Oxotetracosahexaenoyl-CoA (R07937, EC 2.3.1.16, 2.3.1.176). Catalysed by acetyl-CoA acyltransferase 1: GSTUM_00006110001, GSTUM_00011577001; sterol carrier protein 2: GSTUM_00003170001.
(5) New starting compound: (6Z,9Z,12Z,15Z,18Z)-Tetracosapentaenoyl-CoA => (2E,6Z,9Z,12Z,15Z,18Z)-Tetracosahexaenoyl-CoA. (6Z,9Z,12Z,15Z,18Z)-Tetracosapentaenoyl-CoA + Oxygen <=> (2E,6Z,9Z,12Z,15Z,18Z)-Tetracosahexaenoyl-CoA + Hydrogen peroxide (R07950, EC 1.3.3.6). Catalysed by acyl-CoA oxidase: GSTUM_00008291001.
(6) (2E,6Z,9Z,12Z,15Z,18Z)-Tetracosahexaenoyl-CoA => (3R,6Z,9Z,12Z,15Z,18Z)-3-Hydroxytetracosapentaenoyl-CoA. Reaction R07951. No gene is listed for this step.
(7) (3R,6Z,9Z,12Z,15Z,18Z)-3-Hydroxytetracosapentaenoyl-CoA => (6Z,9Z,12Z,15Z,18Z)-3-Oxotetracosapentaenoyl-CoA. Reaction R07952. No gene is listed for this step.
(8) (6Z,9Z,12Z,15Z,18Z)-3-Oxotetracosapentaenoyl-CoA => (4Z,7Z,10Z,13Z,16Z)-Docosapentaenoyl-CoA. (4Z,7Z,10Z,13Z,16Z)-Docosapentaenoyl-CoA + Acetyl-CoA <=> CoA + (6Z,9Z,12Z,15Z,18Z)-3-Oxotetracosapentaenoyl-CoA (R07953, EC 2.3.1.16, 2.3.1.176). Catalysed by acetyl-CoA acyltransferase 1: GSTUM_00006110001, GSTUM_00011577001; sterol carrier protein 2: GSTUM_00003170001.

## Further reactions
* Palmitoyl-CoA => 3-Oxostearoyl-CoA + CO2 + CoA. Malonyl-CoA + Palmitoyl-CoA <=> 3-Oxostearoyl-CoA + CoA + CO2 (R07758, EC 2.3.1.199). Catalysed by fatty acid elongase 3: GSTUM_00003835001.
* 3-Oxostearoyl-CoA + NADPH + H+ => NADP+ + 3-Hydroxyoctadecanoyl-CoA. 3-Oxostearoyl-CoA + NADPH + H+ <=> 3-Hydroxyoctadecanoyl-CoA + NADP+ (R07759, EC 1.1.1.330). Catalysed by 17beta-estradiol 17-dehydrogenase / very-long-chain 3-oxoacyl-CoA reductase: GSTUM_00006244001, GSTUM_00010871001.
* 3-Hydroxyoctadecanoyl-CoA => (2E)-Octadecenoyl-CoA. 3-Hydroxyoctadecanoyl-CoA <=> (2E)-Octadecenoyl-CoA + H2O (R07760, EC 4.2.1.134). Catalysed by very-long-chain (3R)-3-hydroxyacyl-CoA dehydratase: GSTUM_00009842001.
* NADPH + H+ + (2E)-Octadecenoyl-CoA => Stearoyl-CoA. (2E)-Octadecenoyl-CoA + NADPH + H+ <=> Stearoyl-CoA + NADP+ (R07761, EC 1.3.1.93). Catalysed by very-long-chain enoyl-CoA reductase: GSTUM_00001911001.
* Stearoyl-CoA => Oleoyl-CoA. Stearoyl-CoA + 2 Ferrocytochrome b5 + Oxygen + 2 H+ <=> Oleoyl-CoA + 2 Ferricytochrome b5 + 2 H2O (R02222, EC 1.14.19.1). Catalysed by stearoyl-CoA desaturase (Delta-9 desaturase): GSTUM_00003444001.
* Links Oleoyl-CoA and Linoleoyl-CoA. Oleoyl-CoA + 2 Ferrocytochrome b5 + Oxygen + 2 H+ <=> Linoleoyl-CoA + 2 Ferricytochrome b5 + 2 H2O (R11043, EC 1.14.19.6). Catalysed by omega-6 fatty acid desaturase / acyl-lipid omega-6 desaturase (Delta-12 desaturase): GSTUM_00002898001.
* Palmitoyl-CoA => Palmitoleoyl-CoA. Palmitoyl-CoA + 2 Ferrocytochrome b5 + Oxygen + 2 H+ <=> Palmitoleoyl-CoA + 2 Ferricytochrome b5 + 2 H2O (R12173, EC 1.14.19.1). Catalysed by stearoyl-CoA desaturase (Delta-9 desaturase): GSTUM_00003444001.

## Modules complete in this genome
* Fatty acid elongation in endoplasmic reticulum (M00415)
